Tetrahydrobiopterin biosynthesis in Diacronema lutheri

Class: Cofactor biosynthesis. Proteins placed by automatic annotation (unreviewed entries).

Other members. Genes: KFE25_005293 (A0A8J5XEW6)
